# RNA processing > messenger ribonucleoparticle (mRNP) export > TREX/THO mRNP trafficking complex > THO subcomplex

Organism: Erigeron canadensis
Source: MapMan bin assignment (PLAZA 5.0)

RNA processing > messenger ribonucleoparticle (mRNP) export > TREX/THO mRNP trafficking complex > THO subcomplex > component THOC1/HPR1 (1):
- ECA233G5267

RNA processing > messenger ribonucleoparticle (mRNP) export > TREX/THO mRNP trafficking complex > THO subcomplex > component THOC2/Tho2 (1):
- ECA246G1343

RNA processing > messenger ribonucleoparticle (mRNP) export > TREX/THO mRNP trafficking complex > THO subcomplex > component THOC3/Tex1 (1):
ECA246G2546

RNA processing > messenger ribonucleoparticle (mRNP) export > TREX/THO mRNP trafficking complex > THO subcomplex > component THOC5 (1):
- ECA247G0253

RNA processing > messenger ribonucleoparticle (mRNP) export > TREX/THO mRNP trafficking complex > THO subcomplex > component THOC6 (1):
ECA232G4161

RNA processing > messenger ribonucleoparticle (mRNP) export > TREX/THO mRNP trafficking complex > THO subcomplex > component THOC7 (1):
- ECA240G0118

Identifier: 16.10.1.1
Parent bin: RNA processing > messenger ribonucleoparticle (mRNP) export > TREX/THO mRNP trafficking complex
Child terms with annotated genes: RNA processing > messenger ribonucleoparticle (mRNP) export > TREX/THO mRNP trafficking complex > THO subcomplex > component THOC1/HPR1 (1); RNA processing > messenger ribonucleoparticle (mRNP) export > TREX/THO mRNP trafficking complex > THO subcomplex > component THOC2/Tho2 (1); RNA processing > messenger ribonucleoparticle (mRNP) export > TREX/THO mRNP trafficking complex > THO subcomplex > component THOC3/Tex1 (1); RNA processing > messenger ribonucleoparticle (mRNP) export > TREX/THO mRNP trafficking complex > THO subcomplex > component THOC5 (1); RNA processing > messenger ribonucleoparticle (mRNP) export > TREX/THO mRNP trafficking complex > THO subcomplex > component THOC6 (1); RNA processing > messenger ribonucleoparticle (mRNP) export > TREX/THO mRNP trafficking complex > THO subcomplex > component THOC7 (1)
